Organism: Zoysia japonica ssp. nagirizaki
Source: MapMan bin assignment (PLAZA 5.0)

Subunit XPD (1):
Zjn_sc00166.1.g00120.1.sm.mkhc

Subunit SSL1 (1):
Zjn_sc00056.1.g01940.1.cf.mkhc

Subunit SSL2/XPB (1):
Zjn_sc00011.1.g00530.1.am.mkhc

Subunit TFB1 (1):
Zjn_sc00083.1.g00020.1.sm.mkhc

Subunit TFB2 (1):
Zjn_sc00023.1.g06730.1.sm.mkhc

Subunit TFB4 (1):
Zjn_sc00037.1.g05530.1.sm.mkhc

Subunit TFB5 (2):
Zjn_sc00016.1.g06290.1.sm.mkhc, Zjn_sc00115.1.g00390.1.sm.mk

MapMan bin: DNA damage response > nucleotide excision repair (NER) > multi-functional TFIIh complex > core module
Identifier: 14.6.3.2
Parent bin: DNA damage response > nucleotide excision repair (NER) > multi-functional TFIIh complex
Child terms with annotated genes: DNA damage response > nucleotide excision repair (NER) > multi-functional TFIIh complex > core module > subunit XPD (1); DNA damage response > nucleotide excision repair (NER) > multi-functional TFIIh complex > core module > subunit SSL1 (1); DNA damage response > nucleotide excision repair (NER) > multi-functional TFIIh complex > core module > subunit SSL2/XPB (1); DNA damage response > nucleotide excision repair (NER) > multi-functional TFIIh complex > core module > subunit TFB1 (1); DNA damage response > nucleotide excision repair (NER) > multi-functional TFIIh complex > core module > subunit TFB2 (1); DNA damage response > nucleotide excision repair (NER) > multi-functional TFIIh complex > core module > subunit TFB4 (1); DNA damage response > nucleotide excision repair (NER) > multi-functional TFIIh complex > core module > subunit TFB5 (2)
